Organism: Physcomitrium patens
Source: MapMan bin assignment (MapMan store resource 542)

Genes assigned to this bin (4):
pp3c27_2570v3.1 pp3c5_8810v3.1 pp3c16_13360v3.1 pp3c1_1810v3.1

MapMan bin: Carbohydrate metabolism > starch metabolism > biosynthesis > starch branching enzyme
Identifier: 3.2.2.5
Parent bin: Carbohydrate metabolism > starch metabolism > biosynthesis
